UMP biosynthesis via de novo pathway in Geomicrobium halophilum

Class: Pyrimidine metabolism. Proteins placed by automatic annotation (unreviewed entries).

Sub-pathway: (S)-dihydroorotate from bicarbonate
Step 1 of 3: carbamoyl-phosphate synthase (glutamine-hydrolyzing) (EC 6.3.5.5); glutaminase (EC 3.5.1.2). Genes: carA (HNR44_000406, A0A841PHU3), carA (HNR44_001312, A0A841PXV4)
  hydrogencarbonate + L-glutamine + 2 ATP + H2O = carbamoyl phosphate + L-glutamate + 2 ADP + phosphate + 2 H(+) [RHEA:18633]
  L-glutamine + H2O = L-glutamate + NH4(+) [RHEA:15889]
Step 1 of 3: carbamoyl-phosphate synthase (glutamine-hydrolyzing) (EC 6.3.5.5); carbamoyl-phosphate synthase (ammonia) (EC 6.3.4.16). Genes: carB (HNR44_001311, A0A841PYF1), carB (HNR44_000407, A0A841PZY2)
  hydrogencarbonate + L-glutamine + 2 ATP + H2O = carbamoyl phosphate + L-glutamate + 2 ADP + phosphate + 2 H(+) [RHEA:18633]
  hydrogencarbonate + NH4(+) + 2 ATP = carbamoyl phosphate + 2 ADP + phosphate + 2 H(+) [RHEA:18029]
Step 2 of 3: aspartate carbamoyltransferase (EC 2.1.3.2). Genes: pyrB (HNR44_001313, A0A841PNL3)
  carbamoyl phosphate + L-aspartate = N-carbamoyl-L-aspartate + phosphate + H(+) [RHEA:20013]

Sub-pathway: orotate from (S)-dihydroorotate (NAD(+) route)
Step 1 of 1: dihydroorotate dehydrogenase (NAD(+)) (EC 1.3.1.14). Genes: pyrD (HNR44_001309, A0A841PKQ9)
  (S)-dihydroorotate + NAD(+) = orotate + NADH + H(+) [RHEA:13513]
  (S)-dihydroorotate + A = orotate + AH2 [RHEA:18073]

Sub-pathway: UMP from orotate
Step 1 of 2: orotate phosphoribosyltransferase (EC 2.4.2.10). Genes: pyrE (HNR44_001307, A0A841Q114)
  orotidine 5'-phosphate + diphosphate = orotate + 5-phospho-alpha-D-ribose 1-diphosphate [RHEA:10380]
Step 2 of 2: orotidine-5'-phosphate decarboxylase (EC 4.1.1.23). Genes: pyrF (HNR44_001308, A0A841PKT9)
  orotidine 5'-phosphate + H(+) = UMP + CO2 [RHEA:11596]

Not placed at a step:
Other members. Genes: pyrK (HNR44_001310, A0A841PST5)
